Protoporphyrin-IX biosynthesis in Sphingobacterium phlebotomi

Class: Porphyrin-containing compound metabolism. Proteins placed by automatic annotation (unreviewed entries).

Sub-pathway: 5-aminolevulinate from L-glutamyl-tRNA(Glu)
Step 1 of 2: glutamyl-tRNA reductase (EC 1.2.1.70). Genes: hemA (FXV77_14435, A0A5D4H529)
  (S)-4-amino-5-oxopentanoate + tRNA(Glu) + NADP(+) = L-glutamyl-tRNA(Glu) + NADPH + H(+) [RHEA:12344]
Step 2 of 2: glutamate-1-semialdehyde 2,1-aminomutase (EC 5.4.3.8). Genes: hemL (FXV77_14420, A0A5D4H2T8)
  (S)-4-amino-5-oxopentanoate = 5-aminolevulinate [RHEA:14265]

Sub-pathway: coproporphyrinogen-III from 5-aminolevulinate
Step 1 of 4: porphobilinogen synthase (EC 4.2.1.24). Genes: hemB (FXV77_14425, A0A5D4H3E5)
  2 5-aminolevulinate = porphobilinogen + 2 H2O + H(+) [RHEA:24064]
Step 4 of 4: uroporphyrinogen decarboxylase (EC 4.1.1.37). Genes: hemE (FXV77_03660, A0A5D4HC56)
  uroporphyrinogen III + 4 H(+) = coproporphyrinogen III + 4 CO2 [RHEA:19865]

Sub-pathway: protoporphyrinogen-IX from coproporphyrinogen-III (AdoMet route)
Step 1 of 1: coproporphyrinogen dehydrogenase (EC 1.3.98.3). Genes: hemN (FXV77_12305, A0A5D4H7T4)
  coproporphyrinogen III + 2 S-adenosyl-L-methionine = protoporphyrinogen IX + 2 5'-deoxyadenosine + 2 L-methionine + 2 CO2 [RHEA:15425]

Sub-pathway: protoporphyrin-IX from protoporphyrinogen-IX
Step 1 of 1. Genes: hemJ (FXV77_03665, A0A5D4HCK6)
  protoporphyrinogen IX + 3 A = protoporphyrin IX + 3 AH2 [RHEA:62000]
